Phytoene biosynthesis in Mycolicibacterium wolinskyi

Class: Carotenoid biosynthesis. Proteins placed by automatic annotation (unreviewed entries).

Other members. Genes: AFM11_24890 (A0A132PGK4)
